# O-Antigen nucleotide sugar biosynthesis - Streptomyces dengpaensis
KEGG pathway sdx00541
Organism: Streptomyces dengpaensis (Prokaryotes > Bacteria > Actinomycetota > Streptomyces)
Derived from the reference map by orthology, which does not show that the pathway is active here.
Class: Metabolism > Glycan biosynthesis and metabolism

## dTDP-L-Rha biosynthesis, Glc-1P => dTDP-L-Rha (module M00793, complete in this genome)
1) D-Glucose 1-phosphate => dTDP-glucose. dTTP + D-Glucose 1-phosphate <=> Diphosphate + dTDP-glucose (R02328, EC 2.7.7.24). Catalysed by glucose-1-phosphate thymidylyltransferase: C4B68_09655, rfbA (C4B68_14580).
2) dTDP-glucose => dTDP-4-oxo-6-deoxy-D-glucose. dTDP-glucose <=> dTDP-4-oxo-6-deoxy-D-glucose + H2O (R06513, EC 4.2.1.46). Catalysed by dTDP-glucose 4,6-dehydratase: rfbB (C4B68_09660), rfbB (C4B68_14565).
3) dTDP-4-oxo-6-deoxy-D-glucose <=> dTDP-4-dehydro-beta-L-rhamnose (R06514, EC 5.1.3.13). Catalysed by dTDP-4-dehydrorhamnose 3,5-epimerase: C4B68_14575.
4) dTDP-4-dehydro-beta-L-rhamnose => dTDP-L-rhamnose. dTDP-L-rhamnose + NADP+ <=> dTDP-4-dehydro-beta-L-rhamnose + NADPH + H+ (R02777, EC 1.1.1.133). Catalysed by dTDP-4-dehydrorhamnose reductase: rfbD (C4B68_14560).

## Further reactions
  UDP-glucose => UDP-glucuronate. UDP-glucose + H2O + 2 NAD+ <=> UDP-glucuronate + 2 NADH + 2 H+ (R00286, EC 1.1.1.22). Catalysed by UDPglucose 6-dehydrogenase: C4B68_24020.
  N-Acetyl-D-mannosamine 6-phosphate <=> N-Acetylneuraminate 9-phosphate. N-Acetylneuraminate 9-phosphate + Orthophosphate <=> N-Acetyl-D-mannosamine 6-phosphate + Phosphoenolpyruvate + H2O (R04435, EC 2.5.1.56). Catalysed by N-acetylneuraminate synthase: C4B68_15075.
  UDP-N-acetyl-alpha-D-glucosamine => UDP-N-acetyl-2-amino-2-deoxy-D-glucuronate. UDP-N-acetyl-alpha-D-glucosamine + 2 NAD+ + H2O <=> UDP-N-acetyl-2-amino-2-deoxy-D-glucuronate + 2 NADH + 2 H+ (R00421, EC 1.1.1.136). Catalysed by UDP-N-acetyl-D-glucosamine dehydrogenase: C4B68_05485, C4B68_15875.
  N-Acetyl-D-mannosamine => N-Acetylneuraminate. N-Acetylneuraminate + Orthophosphate <=> N-Acetyl-D-mannosamine + Phosphoenolpyruvate + H2O (R01804, EC 2.5.1.56). Catalysed by N-acetylneuraminate synthase: C4B68_15075.
  UDP-N-acetyl-alpha-D-glucosamine <=> UDP-N-acetyl-D-mannosamine (R00420, EC 5.1.3.14). Catalysed by UDP-N-acetylglucosamine 2-epimerase (non-hydrolysing): C4B68_05475, C4B68_26265.
  D-Mannose 1-phosphate <=> GDP-mannose. GTP + D-Mannose 1-phosphate <=> Diphosphate + GDP-mannose (R00885, EC 2.7.7.13). Catalysed by mannose-1-phosphate guanylyltransferase: C4B68_24075; mannose-1-phosphate guanylyltransferase / phosphomannomutase: C4B68_34670.
  D-Glucose 1-phosphate <=> UDP-glucose. UTP + D-Glucose 1-phosphate <=> Diphosphate + UDP-glucose (R00289, EC 2.7.7.9). Catalysed by UTP--glucose-1-phosphate uridylyltransferase: C4B68_07405, galU (C4B68_23225).
  N-Acetyl-alpha-D-glucosamine 1-phosphate => UDP-N-acetyl-alpha-D-glucosamine. UTP + N-Acetyl-alpha-D-glucosamine 1-phosphate <=> Diphosphate + UDP-N-acetyl-alpha-D-glucosamine (R00416, EC 2.7.7.23). Catalysed by bifunctional UDP-N-acetylglucosamine pyrophosphorylase / glucosamine-1-phosphate N-acetyltransferase: glmU (C4B68_23565).

## Modules complete in this genome
  dTDP-L-Rha biosynthesis, Glc-1P => dTDP-L-Rha (M00793)
